Organism: Helianthus annuus
Source: MapMan bin assignment (PLAZA 5.0)

Genes assigned to this bin (10):
HanXRQChr02g0051881, HanXRQChr03g0065161, HanXRQChr03g0065171, HanXRQChr05g0147921, HanXRQChr08g0224941, HanXRQChr12g0365811, HanXRQChr12g0365821, HanXRQChr15g0469151, HanXRQChr17g0533321, HanXRQChr17g0533331

MapMan bin: External stimuli response > pathogen > defense mechanisms > defensin activities > defensin (PDF2)
Identifier: 26.9.3.2.2
Parent bin: External stimuli response > pathogen > defense mechanisms > defensin activities
